Pathway: Oxidative phosphorylation - Symphalangus syndactylus (siamang)
KEGG pathway ssyn00190
Organism: Symphalangus syndactylus (siamang) (Eukaryotes > Animals > Mammals > Primates)
Genes are placed on KEGG's reference pathway by orthology. The organism may not use every step.
Class: Metabolism > Energy metabolism

[Reactions]
* Succinate + Quinone => Fumarate + Hydroquinone. Quinone + Succinate <=> Hydroquinone + Fumarate (R02164, EC 1.3.5.1). Catalysed by succinate dehydrogenase (ubiquinone) flavoprotein subunit: SDHA (129464751), 129464979, 134732860; succinate dehydrogenase (ubiquinone) iron-sulfur subunit: SDHB (129472527); succinate dehydrogenase (ubiquinone) cytochrome b560 subunit: SDHC (134734479); succinate dehydrogenase (ubiquinone) membrane anchor subunit: 129462762, SDHD (129479658), 129485040.
* Ubiquinone + NADH + H+ => Ubiquinol + NAD+. Ubiquinone + NADH + H+ + 4 H+ <=> Ubiquinol + NAD+ + 4 H+ (R11945, EC 7.1.1.2). Catalysed by NADH-ubiquinone oxidoreductase chain 1: ND1 (9072789); NADH-ubiquinone oxidoreductase chain 2: ND2 (9072795); NADH-ubiquinone oxidoreductase chain 3: ND3 (9072794); NADH-ubiquinone oxidoreductase chain 4: ND4 (9072799); NADH-ubiquinone oxidoreductase chain 4L: ND4L (9072797); NADH-ubiquinone oxidoreductase chain 5: ND5 (9072798); NADH-ubiquinone oxidoreductase chain 6: ND6 (9072800); NADH dehydrogenase (ubiquinone) Fe-S protein 1: NDUFS1 (129488325); NADH dehydrogenase (ubiquinone) Fe-S protein 2: NDUFS2 (134734461); NADH dehydrogenase (ubiquinone) Fe-S protein 3: NDUFS3 (129484144); NADH dehydrogenase (ubiquinone) Fe-S protein 7: NDUFS7 (129465763); NADH dehydrogenase (ubiquinone) Fe-S protein 8: NDUFS8 (129478714); NADH dehydrogenase (ubiquinone) flavoprotein 1: NDUFV1 (129478606); NADH dehydrogenase (ubiquinone) flavoprotein 2: NDUFV2 (129460486).
* Ubiquinone + Succinate <=> Ubiquinol + Fumarate (R13223, EC 1.3.5.1). Catalysed by succinate dehydrogenase (ubiquinone) flavoprotein subunit: SDHA, 129464979, 134732860; succinate dehydrogenase (ubiquinone) iron-sulfur subunit: SDHB.

[Other genes on the map]
* UQCRFS1 (129459892): ubiquinol-cytochrome c reductase iron-sulfur subunit [K00411; EC 7.1.1.8]
* CYTB (9072801): ubiquinol-cytochrome c reductase cytochrome b subunit [K00412]
* CYC1 (129486926): ubiquinol-cytochrome c reductase cytochrome c1 subunit [K00413]
* UQCRC1 (129482370): ubiquinol-cytochrome c reductase core subunit 1 [K00414]
* UQCRC2 (129493207): ubiquinol-cytochrome c reductase core subunit 2 [K00415]
* 129468005: ubiquinol-cytochrome c reductase subunit 6 [K00416]
* UQCRH (129469150): ubiquinol-cytochrome c reductase subunit 6 [K00416]
* 129486074: cytochrome b-c1 complex subunit 7-like [K00417]
* 129480316: ubiquinol-cytochrome c reductase subunit 8 [K00418]
* UQCRQ (129493375): ubiquinol-cytochrome c reductase subunit 8 [K00418]
* UQCR10 (129467880): ubiquinol-cytochrome c reductase subunit 9 [K00419]
* 129476394: ubiquinol-cytochrome c reductase subunit 9 [K00419]
* UQCR11 (129465977): ubiquinol-cytochrome c reductase subunit 10 [K00420]
* 129480563: ubiquinol-cytochrome c reductase subunit 10 [K00420]
* 129461691: inorganic pyrophosphatase [K01507; EC 3.6.1.1]
* PPA1 (129480607): inorganic pyrophosphatase [K01507; EC 3.6.1.1]
* 129486004: inorganic pyrophosphatase [K01507; EC 3.6.1.1]
* PPA2 (129492040): inorganic pyrophosphatase [K01507; EC 3.6.1.1]
* ATP4A (129461144): H+/K+-exchanging ATPase subunit alpha [K01542; EC 7.2.2.19]
* ATP4B (129463890): H+/K+-exchanging ATPase subunit beta [K01543; EC 7.2.2.19]
* ATP12A (129463622): non-gastric H+/K+-exchanging ATPase [K01544; EC 7.2.2.19]
* ATP8 (9072793): F-type H+-transporting ATPase subunit 8 [K02125]
* 129471374: F-type H+-transporting ATPase subunit a [K02126]
* ATP6 (9072791): F-type H+-transporting ATPase subunit a [K02126]
* ATP5PB (134734147): F-type H+-transporting ATPase subunit b [K02127]
* 129458530: F-type H+-transporting ATPase subunit c [K02128]
* 129463904: F-type H+-transporting ATPase subunit c [K02128]
* ATP5MC2 (129466130): F-type H+-transporting ATPase subunit c [K02128]
* ATP5MC1 (129470572): F-type H+-transporting ATPase subunit c [K02128]
* 129475638: F-type H+-transporting ATPase subunit c [K02128]
* ATP5MC3 (129488075): F-type H+-transporting ATPase subunit c [K02128]
* 129489488: F-type H+-transporting ATPase subunit c [K02128]
* ATP5ME (129464588): F-type H+-transporting ATPase subunit e [K02129]
* 129469833: F-type H+-transporting ATPase subunit f [K02130]
* 129478334: F-type H+-transporting ATPase subunit f [K02130]
* 129481693: F-type H+-transporting ATPase subunit f [K02130]
* ATP5MF (129489628): F-type H+-transporting ATPase subunit f [K02130]
* ATP5PF (129482870): F-type H+-transporting ATPase subunit 6 [K02131]
* ATP5F1A (129457901): F-type H+-transporting ATPase subunit alpha [K02132]
* ATP5F1B (129465163): F-type H+-transporting ATPase subunit beta [K02133; EC 7.1.2.2]
* ATP5F1D (129465708): F-type H+-transporting ATPase subunit delta [K02134]
* 134732569: F-type H+-transporting ATPase subunit epsilon [K02135]
* ATP5F1E (134735885): F-type H+-transporting ATPase subunit epsilon [K02135]
* ATP5F1C (129491865): F-type H+-transporting ATPase subunit gamma [K02136]
* ATP5PO (129482950): F-type H+-transporting ATPase subunit O [K02137]
* ATP5PD (129461806): F-type H+-transporting ATPase subunit d [K02138]
* 129464940: F-type H+-transporting ATPase subunit g [K02140]
* ATP5MGL (129467792): F-type H+-transporting ATPase subunit g [K02140]
* ATP5MG (129479737): F-type H+-transporting ATPase subunit g [K02140]
* ATP6V1H (129486465): V-type H+-transporting ATPase subunit H [K02144]
* ATP6V1A (129471718): V-type H+-transporting ATPase subunit A [K02145; EC 7.1.2.2]
* ATP6V0D2 (129485837): V-type H+-transporting ATPase subunit d [K02146]
* ATP6V0D1 (129492984): V-type H+-transporting ATPase subunit d [K02146]
* ATP6V1B1 (129462609): V-type H+-transporting ATPase subunit B [K02147]
* ATP6V1B2 (129491360): V-type H+-transporting ATPase subunit B [K02147]
* ATP6V1C2 (129467593): V-type H+-transporting ATPase subunit C [K02148]
* ATP6V1C1 (129486683): V-type H+-transporting ATPase subunit C [K02148]
* ATP6V1D (129488852): V-type H+-transporting ATPase subunit D [K02149]
* ATP6V1E2 (129463153): V-type H+-transporting ATPase subunit E [K02150]
* ATP6V1E1 (129468120): V-type H+-transporting ATPase subunit E [K02150]
* ATP6V1F (129484982): V-type H+-transporting ATPase subunit F [K02151]
* 129491922: V-type H+-transporting ATPase subunit F [K02151]
* ATP6V1G3 (129458499): V-type H+-transporting ATPase subunit G [K02152]
* 129460806: V-type H+-transporting ATPase subunit G [K02152]
* ATP6V1G2 (129472946): V-type H+-transporting ATPase subunit G [K02152]
* ATP6V1G1 (129478979): V-type H+-transporting ATPase subunit G [K02152]
* 129487570: V-type H+-transporting ATPase subunit G [K02152]
* 129468952: V-type H+-transporting ATPase subunit e [K02153]
* ATP6V0E1 (129486005): V-type H+-transporting ATPase subunit e [K02153]
* 129491282: V-type H+-transporting ATPase subunit e [K02153]
* ATP6V0A2 (129460320): V-type H+-transporting ATPase subunit a [K02154]
* ATP6V0A1 (129469743): V-type H+-transporting ATPase subunit a [K02154]
* TCIRG1 (129478638): V-type H+-transporting ATPase subunit a [K02154]
* ATP6V0A4 (129485062): V-type H+-transporting ATPase subunit a [K02154]
* ATP6V0C (129462056): V-type H+-transporting ATPase 16kDa proteolipid subunit [K02155]
* 129473491: V-type H+-transporting ATPase 16kDa proteolipid subunit [K02155]
* COX1 (9072796): cytochrome c oxidase subunit 1 [K02256; EC 7.1.1.9]
* COX10 (129469518): heme o synthase [K02257; EC 2.5.1.141]
* COX11 (129470693): cytochrome c oxidase assembly protein subunit 11 [K02258]
* COX15 (129467741): heme a synthase [K02259; EC 1.17.99.9]
* COX17 (129471552): cytochrome c oxidase assembly protein subunit 17 [K02260]
* COX3 (9072790): cytochrome c oxidase subunit 3 [K02262]
* COX4I2 (129474719): cytochrome c oxidase subunit 4 [K02263]
* 129488188: cytochrome c oxidase subunit 4 [K02263]
* COX4I1 (129493518): cytochrome c oxidase subunit 4 [K02263]
* COX5A (129482243): cytochrome c oxidase subunit 5a [K02264]
* 129486158: cytochrome c oxidase subunit 5a [K02264]
* 129488742: cytochrome c oxidase subunit 5a [K02264]
* 134734605: cytochrome c oxidase subunit 5a [K02264]
* COX5B (129462142): cytochrome c oxidase subunit 5b [K02265]
* 129492190: cytochrome c oxidase subunit 5b [K02265]
* 134733490: cytochrome c oxidase subunit 5b [K02265]
* COX6A1 (129460148): cytochrome c oxidase subunit 6a [K02266]
* COX6A2 (129493176): cytochrome c oxidase subunit 6a [K02266]
* COX6B2 (129460027): cytochrome c oxidase subunit 6b [K02267]
* COX6B1 (129461159): cytochrome c oxidase subunit 6b [K02267]
* 129463189: cytochrome c oxidase subunit 6c [K02268]
* COX6C (129486659): cytochrome c oxidase subunit 6c [K02268]
* COX7A1 (129460995): cytochrome c oxidase subunit 7a [K02270]
* COX7A2L (129462721): cytochrome c oxidase subunit 7a [K02270]
* COX7A2 (129469408): cytochrome c oxidase subunit 7a [K02270]
* 129491698: cytochrome c oxidase subunit 7a [K02270]
* 129463206: cytochrome c oxidase subunit 7b [K02271]
* COX7B2 (129464467): cytochrome c oxidase subunit 7b [K02271]
* 129467246: cytochrome c oxidase subunit 7b [K02271]
* 129468796: cytochrome c oxidase subunit 7b [K02271]
* 129474679: cytochrome c oxidase subunit 7b [K02271]
* COX7B (129476008): cytochrome c oxidase subunit 7b [K02271]
* 129490577: cytochrome c oxidase subunit 7b [K02271]
* 129458753: cytochrome c oxidase subunit 7c [K02272]
* 129463131: cytochrome c oxidase subunit 7c [K02272]
* 129464205: cytochrome c oxidase subunit 7c [K02272]
* 129464971: cytochrome c oxidase subunit 7c [K02272]
* 129491029: cytochrome c oxidase subunit 7c [K02272]
* COX7C (129493285): cytochrome c oxidase subunit 7c [K02272]
* 129459575: cytochrome c oxidase subunit 8 [K02273]
* COX8A (129459646): cytochrome c oxidase subunit 8 [K02273]
* COX8C (129487508): cytochrome c oxidase subunit 8 [K02273]
* ATP6V0B (129468973): V-type H+-transporting ATPase 21kDa proteolipid subunit [K03661]
* ATP6AP1 (129476170): V-type H+-transporting ATPase S1 subunit [K03662]
* NDUFS4 (129467291): NADH dehydrogenase (ubiquinone) Fe-S protein 4 [K03937]
* NDUFS5 (129469058): NADH dehydrogenase (ubiquinone) Fe-S protein 5 [K03938]
* NDUFS6 (129464509): NADH dehydrogenase (ubiquinone) Fe-S protein 6 [K03939]
* NDUFV3 (129483035): NADH dehydrogenase (ubiquinone) flavoprotein 3 [K03944]
* NDUFA1 (129475567): NADH dehydrogenase (ubiquinone) 1 alpha subcomplex subunit 1 [K03945]
* 129475584: NADH dehydrogenase (ubiquinone) 1 alpha subcomplex subunit 2 [K03946]
* NDUFA2 (129486290): NADH dehydrogenase (ubiquinone) 1 alpha subcomplex subunit 2 [K03946]
* NDUFA3 (129460755): NADH dehydrogenase (ubiquinone) 1 alpha subcomplex subunit 3 [K03947]
* 129492593: NADH dehydrogenase (ubiquinone) 1 alpha subcomplex subunit 3 [K03947]
* COXFA4L2 (129466041): NADH dehydrogenase (ubiquinone) 1 alpha subcomplex subunit 4 [K03948]
* 129478480: NADH dehydrogenase (ubiquinone) 1 alpha subcomplex subunit 4 [K03948]
* COXFA4 (129479456): NADH dehydrogenase (ubiquinone) 1 alpha subcomplex subunit 4 [K03948]
* 129490163: NADH dehydrogenase (ubiquinone) 1 alpha subcomplex subunit 4 [K03948]
* 134734643: NADH dehydrogenase (ubiquinone) 1 alpha subcomplex subunit 4 [K03948]
* 134734817: NADH dehydrogenase (ubiquinone) 1 alpha subcomplex subunit 4 [K03948]
* 129457809: NADH dehydrogenase (ubiquinone) 1 alpha subcomplex subunit 5 [K03949]
* 129462140: NADH dehydrogenase (ubiquinone) 1 alpha subcomplex subunit 5 [K03949]
* 129471400: NADH dehydrogenase (ubiquinone) 1 alpha subcomplex subunit 5 [K03949]
* NDUFA5 (129484955): NADH dehydrogenase (ubiquinone) 1 alpha subcomplex subunit 5 [K03949]
* 129490354: NADH dehydrogenase (ubiquinone) 1 alpha subcomplex subunit 5 [K03949]
* NDUFA6 (129468062): NADH dehydrogenase (ubiquinone) 1 alpha subcomplex subunit 6 [K03950]
* NDUFA7 (129460018): NADH dehydrogenase (ubiquinone) 1 alpha subcomplex subunit 7 [K03951]
* NDUFA8 (129478934): NADH dehydrogenase (ubiquinone) 1 alpha subcomplex subunit 8 [K03952]
* NDUFA9 (129483509): NADH dehydrogenase (ubiquinone) 1 alpha subcomplex subunit 9 [K03953]
* NDUFA10 (129488657): NADH dehydrogenase (ubiquinone) 1 alpha subcomplex subunit 10 [K03954]
* NDUFAB1 (129457522): NADH dehydrogenase (ubiquinone) 1 alpha/beta subcomplex 1, acyl-carrier protein [K03955]
* NDUFA11 (129466463): NADH dehydrogenase (ubiquinone) 1 alpha subcomplex subunit 11 [K03956]
* 129482644: NADH dehydrogenase (ubiquinone) 1 beta subcomplex subunit 1 [K03957]
* NDUFB1 (129487524): NADH dehydrogenase (ubiquinone) 1 beta subcomplex subunit 1 [K03957]
* NDUFB2 (129485089): NADH dehydrogenase (ubiquinone) 1 beta subcomplex subunit 2 [K03958]
* 129487454: NADH dehydrogenase (ubiquinone) 1 beta subcomplex subunit 3 [K03959]
* NDUFB3 (129488265): NADH dehydrogenase (ubiquinone) 1 beta subcomplex subunit 3 [K03959]
* NDUFB4 (129470996): NADH dehydrogenase (ubiquinone) 1 beta subcomplex subunit 4 [K03960]
* 129475229: NADH dehydrogenase (ubiquinone) 1 beta subcomplex subunit 4 [K03960]
* 129481075: NADH dehydrogenase (ubiquinone) 1 beta subcomplex subunit 4 [K03960]
* 134735490: NADH dehydrogenase (ubiquinone) 1 beta subcomplex subunit 4 [K03960]
* 129476342: NADH dehydrogenase (ubiquinone) 1 beta subcomplex subunit 5 [K03961]
* NDUFB5 (134733124): NADH dehydrogenase (ubiquinone) 1 beta subcomplex subunit 5 [K03961]
* 129470411: NADH dehydrogenase (ubiquinone) 1 beta subcomplex subunit 6 [K03962]
* NDUFB6 (129490295): NADH dehydrogenase (ubiquinone) 1 beta subcomplex subunit 6 [K03962]
* NDUFB7 (129459189): NADH dehydrogenase (ubiquinone) 1 beta subcomplex subunit 7 [K03963]
* NDUFB8 (129467474): NADH dehydrogenase (ubiquinone) 1 beta subcomplex subunit 8 [K03964]
* NDUFB9 (129486795): NADH dehydrogenase (ubiquinone) 1 beta subcomplex subunit 9 [K03965]
* 129459945: NADH dehydrogenase (ubiquinone) 1 beta subcomplex subunit 10 [K03966]
* NDUFB10 (129462157): NADH dehydrogenase (ubiquinone) 1 beta subcomplex subunit 10 [K03966]
* NDUFC1 (129481069): NADH dehydrogenase (ubiquinone) 1 subunit C1 [K03967]
* NDUFC2 (129484669): NADH dehydrogenase (ubiquinone) 1 subunit C2 [K03968]
* 129457780: cytochrome c [K08738]
* 129464216: cytochrome c [K08738]
* 129473235: cytochrome c [K08738]
* 129476232: cytochrome c [K08738]
* 129479615: cytochrome c [K08738]
* 129484990: cytochrome c [K08738]
* 129487637: cytochrome c [K08738]
* 129488785: cytochrome c [K08738]
* CYCS (129490137): cytochrome c [K08738]
* 129492210: cytochrome c [K08738]
* NDUFB11 (129475055): NADH dehydrogenase (ubiquinone) 1 beta subcomplex subunit 11 [K11351]
* NDUFA13 (129459159): NADH dehydrogenase (ubiquinone) 1 alpha subcomplex subunit 13 [K11353]

[Modules complete in this genome]
* NADH:ubiquinone oxidoreductase, mitochondria (M00142)
* NADH dehydrogenase (ubiquinone) Fe-S protein/flavoprotein complex, mitochondria (M00143)
* NADH dehydrogenase (ubiquinone) 1 beta subcomplex (M00147)
* Succinate dehydrogenase (ubiquinone) (M00148)
* Cytochrome bc1 complex respiratory unit (M00151)
* Cytochrome bc1 complex (M00152)
* F-type ATPase, eukaryotes (M00158)
* V-type ATPase, eukaryotes (M00160)
